Organism: Pseudomonas lini. Proteins placed by automatic annotation (unreviewed entries).

Member: starch synthase (EC 2.4.1.21). Genes: glgA (SAMN04490191_4397, A0A0J6GUX2)
  [(1->4)-alpha-D-glucosyl](n) + ADP-alpha-D-glucose = [(1->4)-alpha-D-glucosyl](n+1) + ADP + H(+) [RHEA:18189]
Other members. Genes: glgB (SAMN04490191_4407, A0A0J6JX80)

Pathway: glycogen biosynthesis (glycan biosynthesis) in Pseudomonas lini.
